Gut microbiome atlas model msp_1166: Primary bile acid biosynthesis
Organism: unclassified Clostridiales 1 (metagenomic species pangenome msp_1166)
4 reactions.
The model file names no subsystems; reactions are grouped by the subsystem or pathway that their identifiers have in BiGG, VMH, KEGG or MetaCyc, so a group may be only a fragment of its pathway.

reaction | equation | compartment | EC | gene rule | PMID
rxn02015: Taurocholate amidohydrolase | H2O + Taurocholate ⇌ Taurine + Cholate | cytosol | 3.5.1.24 | - | -
rxn02796: chenodeoxycholoyltaurine amidohydrolase | H2O + Taurochenodeoxycholate ⇌ Taurine + Chenodiol | cytosol | 3.5.1.24, 3.5.1.74 | - | -
rxn02795: Glycochenodeoxycholate amidohydrolase | H2O + Glycochenodeoxycholate ⇌ Glycine + Chenodiol | cytosol | 3.5.1.24 | - | -
rxn04068: Glycocholate amidohydrolase | H2O + Glycocholate ⇌ Glycine + Cholate | cytosol | 3.5.1.24 | - | -